Starch biosynthesis in Physcomitrium patens

Organism: Physcomitrium patens. PlantSEED functional roles with their genes and reactions; genes were assigned by protein similarity to curated Arabidopsis enzymes.

Glucose-1-phosphate adenylyltransferase (EC 2.7.7.27)
  genes: Phpat.001G125400.1, Phpat.007G084900.1, Phpat.001G011300.1, Phpat.019G030000.1, Phpat.014G048600.1, Phpat.1Z064300.1, Phpat.002G143800.1, Phpat.011G030900.1, Phpat.007G077200.1, Phpat.011G021900.1, Phpat.017G048700.1
  ATP + H+ + Glucose-1-phosphate <=> PPi + ADPglucose
Starch synthase, ADP-glucose transglucosylase (EC 2.4.1.21)
  genes: Phpat.012G008800.1, Phpat.012G008700.1, Phpat.021G022200.1, Phpat.019G027000.1, Phpat.022G022800.1, Phpat.009G057600.1, Phpat.009G058000.1, Phpat.002G119800.1, Phpat.001G035900.1, Phpat.007G085200.1, Phpat.021G010600.1, Phpat.018G070000.1
  ADP => ADPglucose
Phosphoglucomutase (EC 5.4.2.2)
  genes: Phpat.016G084800.1, Phpat.025G037800.1, Phpat.015G011500.1, Phpat.009G021400.1
  Glucose-1-phosphate <=> alpha-D-Glucose 6-phosphate
Glucose-6-phosphate isomerase (EC 5.3.1.9)
  genes: Phpat.027G017500.1, Phpat.016G014800.1, Phpat.016G024500.1, Phpat.025G008600.1, Phpat.006G066000.1, Phpat.005G014200.1
  beta-D-Glucose 6-phosphate <=> D-fructose-6-phosphate
  alpha-D-Glucose 6-phosphate <=> beta-D-Fructose 6-phosphate
1,4-alpha-glucan (starch) branching enzyme, GH-13-type (EC 2.4.1.18)
  genes: Phpat.001G007500.1, Phpat.005G033400.1, Phpat.027G010100.1, Phpat.016G054400.1
  1-4-alpha-D-Glucan <=> Starch

Class: Carbohydrates

MetaCyc pathways covered: starch biosynthesis